D-ribose degradation in Komagataeibacter europaeus

Class: Carbohydrate metabolism. Proteins placed by automatic annotation (unreviewed entries).

Sub-pathway: D-ribose 5-phosphate from beta-D-ribopyranose
Step 2 of 2: ribokinase (EC 2.7.1.15). Genes: rbsK (KOEU_34160, A0A0M0ECY3)
  D-ribose + ATP = D-ribose 5-phosphate + ADP + H(+) [RHEA:13697]
